# Phosphonate and phosphinate metabolism - Pseudogemmatithrix spongiicola
KEGG pathway pspc00440
Organism: Pseudogemmatithrix spongiicola (Prokaryotes > Bacteria > Gemmatimonadota > Pseudogemmatithrix)
The steps and any description are KEGG's general ones. This genome's genes are matched to them by orthology.
Only part of this genome's gene assignments is listed here.
Class: Metabolism > Metabolism of other amino acids

Reactions:
  alpha-D-Ribose 1,2-cyclic phosphate 5-phosphate => D-Ribose 1,5-bisphosphate. alpha-D-Ribose 1,2-cyclic phosphate 5-phosphate + H2O <=> D-Ribose 1,5-bisphosphate (R10205, EC 3.1.4.55). Catalysed by phosphoribosyl 1,2-cyclic phosphate phosphodiesterase: Strain318_000878.
